ajugose biosynthesis II (galactinol-independent)

Organism: Salvia miltiorrhiza Bunge
Source: RedsageCyc enzyme list, placed on PMN pathways by enzyme name (computationally predicted pathway/genome database)

Reaction steps:
1. 2 raffinose => stachyose + sucrose (EC 2.4.1; RXN-8287)
   enzyme: alpha-galactosidase, encoded by SMIL_00005900, SMIL_00015654, SMIL_00030151, SMIL_00022120, SMIL_00005218, SMIL_00028170
2. 2 stachyose => verbascose + raffinose (EC 2.4.1; RXN-8286)
   enzyme: alpha-galactosidase, encoded by SMIL_00005900, SMIL_00015654, SMIL_00030151, SMIL_00022120, SMIL_00005218, SMIL_00028170
3. 2 verbascose => ajugose + stachyose (EC 2.4.1; RXN-8285)
   enzyme: alpha-galactosidase, encoded by SMIL_00005900, SMIL_00015654, SMIL_00030151, SMIL_00022120, SMIL_00005218, SMIL_00028170

Genes (6): SMIL_00005900, SMIL_00015654, SMIL_00030151, SMIL_00022120, SMIL_00005218, SMIL_00028170

Identifier: PWY-5343
Synonyms: verbascose biosynthesis II (galactinol-independent); ajugose biosynthesis II (via galactan:galactan galactosyltransferase)
Pathway class: Oligosaccharide Biosynthesis
Evidence in the reference record: computational

Summary (from the reference record of this pathway):
General Information: verbascose and ajugose are two members of the so-called 'raffinose series' of sucrosyl oligosaccharides (also known as raffinose family oligosaccharides, RFOs). Sucrosyl oligosaccharides represent a large portion of primary oligosaccharides in plants (defined as oligosaccharides synthesized by the action of a glycosyl transferase that mediates the transfer of a glycopyranosyl residue to either the glucopyranosyl or fructofuranosyl moiety of sucrose. They are differentiated from secondary oligosaccharides which are generated by the hydrolysis of higher oligosaccharides, polysaccharides or heterosides. For review, see ). Members of the raffinose series occur at least in traces in each plant family; it is one of the most widespread sucrosyl oligosaccharide series in flowering plants and might even be ubiquitous (see for review). This series comprises raffinose, stachyose, verbascose,ajugose (see also ajugose biosynthesis I (galactinol-dependent)) as well as several other compounds with a higher degree of polymerization (DP; the highest is a nonasaccharide; none of these higher-DP oligosaccharides in the series have not yet been named). The sugars of this series consist of α1,6-linked chains of D-galactose attached to the 6-glucosyl position of sucrose. They are synthesized in leaves, roots and tubers. Raffinose and stachyose are the two most commonly found oligosaccharides of this series (see stachyose biosynthesis). However, higher RFOs with DP are also found in certain species such as the frost-hardy Ajuga reptans, in which both short-chain and long-chain RFOs are present and have been speculated to act as antifreeze or antisalt agents [PMID 12232288, 12228647, 12223871, 10758476]. The biosynthesis of higher-DP RFOs appears to occurs via two routes: one is dependent on galactinol, and requires enzymes similar to that of the stachyose biosynthesis pathway, the other does not appear to require galactinol (this pathway). This latter route has been discovered recently [PMID 12232288, 12060258]. Enzymes of the pathway: A single enzyme has been described that can catalyze all the polymerization steps of this pathway. This enzyme, galactan:galactan galactosyltransferase, catalyzes the chain elongation of RFOs by transferring a terminal α-galactosyl residue from one RFO molecule to another instead of using galactinol as galactosyl donor [PMID 12060258, 15034167].
